Organism: Zea mays CML103
Source: MaizeGDB_E2P2_CML103 E2P2 pathway table (computationally predicted pathway/genome database)

Reactions in order:
1. L-serine + acetyl-CoA => O-acetyl-L-serine + coenzyme A (EC 2.3.1.30)
   enzyme: serine O-acetyltransferase, encoded by Zm00021ab002870, Zm00021ab008500, Zm00021ab084160, Zm00021ab174140, Zm00021ab202040, Zm00021ab297700, Zm00021ab367930
2. O-acetyl-L-serine + hydrogen selenide => L-selenocysteine + acetate + H+ (EC 2.5.1.47)
   enzyme: cysteine synthase, encoded by Zm00021ab009080, Zm00021ab032860, Zm00021ab083280, Zm00021ab088860, Zm00021ab128130, Zm00021ab151260, Zm00021ab339640, Zm00021ab383210, Zm00021ab383320, Zm00021ab383330, Zm00021ab383340, Zm00021ab383370, Zm00021ab383400
3. L-selenocysteine + O-phospho-L-homoserine => phosphate + L-selenocystathionine (EC 2.5.1)
   no enzyme is linked to this step in the database
4. L-selenocystathionine + H2O => seleno-L-homocysteine + pyruvate + ammonium (EC 4.4.1.13)
   no enzyme is linked to this step in the database
5. seleno-L-homocysteine + 5-methyltetrahydropteroyl tri-L-glutamate => L-selenomethionine + tetrahydropteroyl tri-L-glutamate (EC 2.1.1.14)
   enzyme: 5-methyltetrahydropteroyltriglutamate--homocysteine S-methyltransferase, encoded by Zm00021ab032760, Zm00021ab053240, Zm00021ab221170

Genes (23): Zm00021ab002870, Zm00021ab008500, Zm00021ab084160, Zm00021ab174140, Zm00021ab202040, Zm00021ab297700, Zm00021ab367930, Zm00021ab009080, Zm00021ab032860, Zm00021ab083280, Zm00021ab088860, Zm00021ab128130, Zm00021ab151260, Zm00021ab339640, Zm00021ab383210, Zm00021ab383320, Zm00021ab383330, Zm00021ab383340, Zm00021ab383370, Zm00021ab383400, Zm00021ab032760, Zm00021ab053240, Zm00021ab221170

The pathway described above is: seleno-amino acid biosynthesis (plants)

Identifier: PWY-6936
Synonyms: Se-amino acid biosynthesis; L-selenocysteine and L-selenomethionine biosynthesis
Pathway class: Other Amino Acid Biosynthesis
Evidence in the reference record: computational

Summary (from the reference record of this pathway):
General Background Selenium is an essential micronutrient for animals and humans but has not yet been proven to be an essential micronutrient for land plants [PMID 11683552, 16307305]. There is evidence, however, of Chlamydomonas proteins that contains a selenocysteine residue suggesting that algal species might also require Se0 [PMID 17105189, 12110581]. The health requirement of Se0 for humans and animals can be met by crops and forage plants that contain selenocompounds. Helianthus annuus among the oilseed crops was shown to be a good source for this micronutrient [PMID 15012198]. In addition, there is evidence that certain seleno-compounds, including selenomethionine, have anti-carcinogenic properties [PMID 14748935]. Despite its importance as a micronutrient, higher concentrations of Se0 are toxic to humans, other animals, and plants largely because transporters and enzymes involved in sulfur and sulfo-compound metabolism can often erroneously substitute Se0 for sulfur and can misincorporate seleno-amino acids into proteins [PMID 21913064, 12753978, 16661781]. In general, plants take up both selenate and selenite from soil. A series of reduction steps converts selenate to selenide / hydrogen selenide and this is assimilated into the seleno-amino acids selenocysteine and selenomethionine [PMID 19309459]. In Se accumulator plants, these seleno-amino acids may be modified to create organic seleno-compounds for storage. Seasonal weeds like Silene gallica and Avena sterilis ludoviciana along with perennial weeds like Cirsium arvense employ this strategy and accumulate high amounts of Se0 [PMID 19800657]. Se accumulation can help to protect plants against attacks by prairie dogs, insects, and fungi (see refs in [PMID 21628258]). Other plants, like Arabidopsis thaliana col generate seleno-compounds as well, but rather than storing them, they transform them into less toxic volatile compounds such as dimethyl selenide (DMSe) that can then be released from the plants [PMID 10759525]. This process is also called phytovolatilization [PMID 19656903]. While these strategies directly benefit the plants that employ them, they can also be put to use for the phytoremediation of seleniferous soils that contain dangerously high amounts of Se0. Numerous insights into endogenous seleno-compound metabolism in plants have been gained through efforts to engineer plants that show improved selenium phytoremediation abilities [PMID 15005814, 19800657, 19893365, 17445958, 10759525]. About this pathway Selenocysteine formation likely parallels the cysteine biosynthetic pathway in plants, and may use many of the same enzymes.The first step in cysteine biosynthesis involes a serine acetyltransferase (SAT). While there is definite evidence of enzymes capable of producing O-acetyl-L-serine in Arabidopsis and many other plant species, these enzymes have not yet been explicitly linked to selenium metabolism in planta. In fact, when SAT activity is compared across different Astragalus species that accumulate vastly different levels of selenium, no correlation is detected [PMID 15941393]. Selenocysteine formation is likely to be catalyzed by O-acetyl-L-serine (thiol) lyase (OAS-TL) enzymes and selenocysteine production in the presence of O-acteyl-serine has been measured in a number of plants including including Pisum sativum (pea), clover, and several Astralagus species. This activity could be competitively inhibited by sulfur, and conversely, cysteine biosynthesis could be competetively inhibited by selenium, arguing that these reactions are catalyzed by the same enzymes. Direct evidence for OAS-TL-based production of selenocysteine has only been demonstrated in the bacteria Paracoccus denitrificans to date [PMID 14692], but it is likely that plant OAS-TLs catalyze this reaction, too. L-selenocystathionine production probably depends on the activity of the cystathionine synthase enzymes that play a comparable role in sulfate metabolism. Over-expression of an Arabidopsis CGS1 enzyme in Brassica juncea appears to increase flux through this pathway and leads to higher levels of volatile selenium compound production [PMID 14618405]. Evidence for activity of the next enzyme in the pathway, β-(seleno)cystathionine lyase can be detected in plant extracts from several species including selenium non-accumulators, such as spinach (see L-cystathione β-lyase / β L-selenocystathionase ), pea and Se accumulators, such as Astragalus bisulcatus. As seen for many other enzymes in this pathway, it is active with both the sulfur and selenium analogs. The final step toward selenomethionine biosynthesis could be catalyzed by at least three different types of enzymes if the proteins involved in methionine biosynthesis II also participate in selenomethionine (Se-Met) metabolism. For instance, E.coli has both cobalamin-dependent (2.1.1.13) and cobalamin-independent enzymes (2.1.1.14) that can catalyze the formation of Se-Met [PMID 11078203]. No cobalamin-independent candidates have been found in Arabidopsis. On the other hand, it does have three cobalamin-independent methionine synthases (see 2.1.14) which could also potentially accept selenohomocysteine, but their role in seleno-amino acid biosynthesis has not yet been tested [PMID 15024005]. These seleno-amino acids can be misincorporated during protein synthesis. To prevent this, selenium accumulating or hyperaccumulating plants typically transform them into non-coding seleno-amino acids, such as Se-methylselenocysteine or other related compounds. Non-accumulating plants employ a different strategy and further metabolize these seleno-amino acids into the production of volatile compounds that can be released into the atmosphere [PMID 16307305].
